AGORA2 Corynebacterium sp HFH0082: Reactions with no subsystem
Organism: Corynebacterium sp HFH0082
13 reactions and 21 genes.

reaction | equation | compartment | EC | gene rule | PMID
ATP synthase (four protons for one ATP) | ADP [cytosol] + 4 proton [extracellular space] + hydrogenphosphate [cytosol] → ATP [cytosol] + Water [cytosol] + 3 proton [cytosol] | several | 3.6.3.14 | HMPREF1206_RS06015 and HMPREF1206_RS06030 and HMPREF1206_RS06020 and unknown genes and HMPREF1206_RS06010 and HMPREF1206_RS06025 and unknown gene | -
cytochrome-c oxidase (2 protons) | 2 Ferrocytochrome C + 2 proton + 0.5 O2 → 2 Ferricytochrome c + Water | cytosol | 1.9.3.1 | HMPREF1206_RS09150 or HMPREF1206_RS04875 or HMPREF1206_RS09120 | -
cytochrome-c oxidase (H+/e- = 2) | 2 Ferrocytochrome C [cytosol] + 6 proton [cytosol] + 0.5 O2 [cytosol] → 2 Ferricytochrome c [cytosol] + Water [cytosol] + 4 proton [extracellular space] | several | 1.9.3.1 | HMPREF1206_RS09120 and HMPREF1206_RS04875 and unknown gene and HMPREF1206_RS09150 | -
cytochrome oxidase bd (ubiquinol-8: 2 protons) | 2 proton [cytosol] + 0.5 O2 [cytosol] + Ubiquinol-8 [cytosol] → Water [cytosol] + 2 proton [extracellular space] + Ubiquinone-8 [cytosol] | several | 1.10.3.14 | (HMPREF1206_RS00130 and HMPREF1206_RS00135) or (unknown gene and HMPREF1206_RS03275 and unknown genes and HMPREF1206_RS09135 and HMPREF1206_RS09130) or (HMPREF1206_RS00145 and unknown genes and HMPREF1206_RS00140 and unknown genes | -
ferredoxin oxidoreductase | Reduced ferredoxin + Nicotinamide adenine dinucleotide phosphate ⇌ Oxidized ferredoxin + proton + Nicotinamide adenine dinucleotide phosphate - reduced | cytosol | 1.18.1.2 | HMPREF1206_RS00960 or HMPREF1206_RS00925 | -
hydrogenase (ubiquinone-8: 2 protons) | Hydrogen [cytosol] + 2 proton [cytosol] + Ubiquinone-8 [cytosol] → 2 proton [extracellular space] + Ubiquinol-8 [cytosol] | several | 1.12.99.6 | (HMPREF1206_RS04500 and HMPREF1206_RS04505) or unknown genes and HMPREF1206_RS04510 and unknown gene and HMPREF1206_RS00130 and unknown gene) | -
Hydrogenase (Demethylmenaquinone-8: 2 protons) | 2-Demethylmenaquinone 8 + Hydrogen → 2-Demethylmenaquinol 8 | cytosol | 1.12.99.6 | HMPREF1206_RS04505 and HMPREF1206_RS04500 | -
NADH dehydrogenase (ubiquinone-8 ) | proton + Nicotinamide adenine dinucleotide - reduced + Ubiquinone-8 → Nicotinamide adenine dinucleotide + Ubiquinol-8 | cytosol | 1.6.5.3 | HMPREF1206_RS08060 | -
NADH dehydrogenase (demethylmenaquinone-8 & 0 protons) | 2-Demethylmenaquinone 8 + proton + Nicotinamide adenine dinucleotide - reduced → 2-Demethylmenaquinol 8 + Nicotinamide adenine dinucleotide | cytosol | 1.6.5.3 | HMPREF1206_RS08060 | -
cytochrome oxidase bd (menaquinol-8: 2 protons) | 2 proton [cytosol] + Menaquinol 8 [cytosol] + 0.5 O2 [cytosol] → Water [cytosol] + 2 proton [extracellular space] + Menaquinone 8 [cytosol] | several | 1.10.3.12 | HMPREF1206_RS09135 or HMPREF1206_RS00130 or HMPREF1206_RS09130 or HMPREF1206_RS00135 or HMPREF1206_RS03275 | -
Hydrogenase (menaquinone8: 2 protons) | Hydrogen [cytosol] + 2 proton [cytosol] + Menaquinone 8 [cytosol] → 2 proton [extracellular space] + Menaquinol 8 [cytosol] | several | 1.12.99.6 | HMPREF1206_RS04500 and HMPREF1206_RS04505 | -
NADH dehydrogenase (menaquinone-8 & 0 protons) | proton + Menaquinone 8 + Nicotinamide adenine dinucleotide - reduced → Menaquinol 8 + Nicotinamide adenine dinucleotide | cytosol | 1.6.5.3 | HMPREF1206_RS08060 | -
bio1 | 0.0030965 10-Formyltetrahydrofolate + 0.0030965 2-Demethylmenaquinone 8 + 0.0030965 5-Methyltetrahydrofolate + 0.0030965 acyl carrier protein + 0.025011 Peptidoglycan polymer (n subunits) + 0.0030965 Adenosylcobalamin + 0.42793 L-alanine + 0.0030965 S-Adenosyl-L-methionine + 0.2467 L-arginine + 0.20083 L-asparagine + 0.20083 L-aspartate + 40.1102 ATP + 0.0030965 calcium(2+) + 0.0030965 Chloride + 0.010648 cardiolipin (tetraoctadecanoyl, n-C18:0) + 0.010648 cardiolipin (14-methyl-hexadecanoyl, anteiso-C17) + 0.010648 cardiolipin (15-methyl-hexadecanoyl, iso-C17) + 0.0030965 Coenzyme A + 0.0030965 Co2+ + 0.084104 CTP + 0.0030965 Cu2+ + 0.076147 L-cysteine + 0.013072 dATP + 0.018967 dCTP + 0.018967 dGTP + DNA replication + 0.013072 dTTP + 0.0030965 Flavin adenine dinucleotide oxidized + 0.0030965 Fe2+ + 0.0030965 Fe3+ + 0.21909 L-glutamine + 0.21909 L-glutamate + 0.50987 Glycine + 0.001806 glycerol teichoic acid (n=45), linked, unsubstituted + 0.001806 glycerol teichoic acid (n=45), linked, D-ala substituted + 0.001806 glycerol teichoic acid (n=45), linked, glucose substituted + 0.0030965 Reduced glutathione + 0.13541 GTP + 35.5403 Water + 0.079264 L-histidine + 0.2418 L-isoleucine + 0.0030965 potassium + 0.37539 L-leucine + 0.28544 L-lysine + 0.1278 L-methionine + 0.0030965 magnesium + 0.0030965 Mn2+ + 0.0030965 Menaquinone 8 + 0.0030965 Nicotinamide adenine dinucleotide + 0.0030965 Nicotinamide adenine dinucleotide phosphate + 0.010648 phosphatidylethanolamine (dioctadecanoyl, n-C18:0) + 0.010648 Phosphatidylethanolamine (14-methyl-hexadecanoyl, anteiso-C17) + 0.010648 Phosphatidylethanolamine (15-methyl-hexadecanoyl, iso-C17) + 0.010648 Phosphatidylglycerol (dioctadecanoyl, n-C18:0) + 0.010648 Phosphatidylglycerol (14-methyl-hexadecanoyl, anteiso-C17) + 0.010648 Phosphatidylglycerol (15-methyl-hexadecanoyl, iso-C17) + 0.15452 L-phenylalanine + 0.0030965 Protoheme + 0.18435 L-proline + Protein biosynthesis + 0.0030965 Putrescine + 0.0030965 Pyridoxal 5-phosphate + 0.0030965 Ubiquinone-8 + 0.0030965 Riboflavin + RNA transcription + 0.17946 L-serine + 0.0030965 Siroheme + 0.0030965 sulfate + 0.0030965 Spermidine + 0.001885 minor teichoic acid (acetylgalactosamine glucose phosphate, n=30) + 0.0030965 5,6,7,8-Tetrahydrofolate + 0.0030965 Thiamine diphosphate + 0.21107 L-threonine + 0.047202 L-tryptophan + 0.12068 L-tyrosine + 0.025011 Undecaprenyl diphosphate + 0.090832 UTP + 0.35223 L-valine + 0.0030965 Zinc → 0.025011 Peptidoglycan polymer (n-1 subunits) + 40 ADP + 0.0030965 apoprotein + Produced biomass + 0.0030965 Cobinamide + 0.0030965 5,6-Dimethylbenzimidazole + 40 proton + 39.9969 hydrogenphosphate + 0.48459 Diphosphate | cytosol | - | - | -